adenosine ribonucleotides de novo biosynthesis

Organism: Sorghum bicolor
Source: SorghumBicolorCyc table of 20230103 (computationally predicted pathway/genome database)

Reaction steps:
1. L-aspartate + IMP + GTP => adenylosuccinate + phosphate + GDP + 2 H+ (EC 6.3.4.4; ADENYLOSUCCINATE-SYNTHASE-RXN)
   enzyme: adenylosuccinate synthetase, encoded by Sobic.001G486700, Sobic.001G126300
2. adenylosuccinate => AMP + fumarate (EC 4.3.2.2; AMPSYN-RXN)
   enzyme: adenylosuccinate lyase, encoded by Sobic.001G392500, Sobic.006G157000
3. ATP + AMP <=> 2 ADP (EC 2.7.4.3; ADENYL-KIN-RXN)
   enzyme: adenylate kinase, encoded by Sobic.003G233500, Sobic.008G084600, Sobic.008G084100, Sobic.007G009200, Sobic.007G022600, Sobic.007G113600, Sobic.007G021200, Sobic.001G518500, Sobic.006G261300, Sobic.002G116200

Genes (14): Sobic.001G486700, Sobic.001G126300, Sobic.001G392500, Sobic.006G157000, Sobic.003G233500, Sobic.008G084600, Sobic.008G084100, Sobic.007G009200, Sobic.007G022600, Sobic.007G113600, Sobic.007G021200, Sobic.001G518500, Sobic.006G261300, Sobic.002G116200

Identifier: PWY-7219
Pathway class: Purine Riboucleotide De Novo Biosynthesis
Part of: superpathway of purine nucleotides de novo biosynthesis I
Linked pathways: IMP -> Inosine-5'-phosphate Biosynthesis; L-aspartate -> L-aspartate biosynthesis; ADP -> ATP biosynthesis -> adenosine deoxyribonucleotides de novo biosynthesis
Evidence in the reference record: experimental

Summary (from the reference record of this pathway):
The first purine nucleotide that is synthesized de novo is IMP (IMP). IMP is converted to adenylo-succinate by the enzyme adenylosuccinate synthetase, and the later is converted to the first adenosine nucleotide, AMP (AMP), by the action of adenylosuccinate lyase. AMP is phosphorylated to ADP and subsequently to ATP. The first reaction is catalyzed by adenylate kinase. Reactions that convert ADP to ATP are numerous and found in multiple pathways, including fueling pathways such as anaerobic respiration, TCA-cycle based aerobic respiration, fermentation, and glycolysis. However, a major source for this conversion is the ATP synthase complex, which is membrane bound and utilizes the proton gradient across membranes to phosphorylate ADP. This is the reaction depicted in this pathway. ADP can also be converted to the deoxy form. In bacterial systems genetic studies indicate that the majority of de novo purine biosynthetic genes are unlinked but may act as a single unit of regulation controlled by the `purR' repressor protein [PMID 2404765].
